# Lacticaseibacillus paracasei HP-B1337

Carbohydrate-active enzymes of this genome, by CAZy family (locus or protein name [GenBank protein]).
Taxonomy ID: 1597
Lineage: cellular organisms; Bacteria; Bacillati; Bacillota; Bacilli; Lactobacillales; Lactobacillaceae; Lacticaseibacillus
Glycoside Hydrolases (GH) in 38 proteins; GlycosylTransferases (GT) in 38 proteins; Polysaccharide Lyases (PL) in 2 proteins; Carbohydrate Esterases (CE) in 3 proteins; Carbohydrate-Binding Modules (CBM) in 7 proteins

GH1
  U8C12_05915 [WRP04099.1]
  U8C12_13680 [WRP02803.1]
  U8C12_09545 [WRP02054.1]
  U8C12_11360 [WRP02384.1]
GH3
  U8C12_03865 [WRP03750.1]
GH4
  U8C12_13890 [WRP02840.1]
GH13
  U8C12_10570 [WRP02241.1]
  U8C12_03510 (TreC) [WRP03682.1]
  U8C12_13750 [WRP02815.1]
  U8C12_10960 [WRP02310.1]
  U8C12_02345 [WRP04461.1]
GH20
  U8C12_01475 [WRP03324.1]
GH25
  U8C12_10445 [WRP02216.1]
  U8C12_05760 [WRP04070.1]
GH25+CBM50
  U8C12_06350 [WRP04181.1]
  U8C12_02270 [WRP03462.1]
GH29
  U8C12_13650 [WRP02797.1]
  U8C12_09740 [WRP02090.1]
  U8C12_14275 [WRP02908.1]
GH31
  U8C12_02335 [WRP03474.1]
GH31+CBM32
  U8C12_14370 [WRP02925.1]
GH32
  U8C12_02195 [WRP03449.1]
  U8C12_10970 [WRP02312.1]
GH35
  U8C12_01500 [WRP03328.1]
GH36
  U8C12_05480 [WRP04020.1]
  U8C12_10845 [WRP02288.1]
GH38
  U8C12_13695 [WRP02806.1]
GH65
  U8C12_05205 [WRP03969.1]
GH73
  U8C12_05970 [WRP04110.1]
  U8C12_02880 [WRP03573.1]
GH88
  U8C12_13805 [WRP02825.1]
GH125
  U8C12_13690 [WRP02805.1]
GH136
  U8C12_13765 [WRP04514.1]
GH170
  U8C12_14595 [WRP02968.1]
GHnc
  U8C12_00220 [WRP03087.1]
  U8C12_00145 [WRP03073.1]
GT2
  U8C12_10665 [WRP02257.1]
  U8C12_03695 [WRP03717.1]
  U8C12_10460 [WRP02219.1]
  U8C12_10695 [WRP02263.1]
  U8C12_10485 [WRP02224.1]
  U8C12_05840 [WRP04085.1]
  U8C12_10675 [WRP02259.1]
  U8C12_05940 [WRP04104.1]
  U8C12_03900 [WRP03757.1]
  U8C12_13865 [WRP02835.1]
  U8C12_01300 [WRP03293.1]
  U8C12_10430 [WRP02213.1]
GT4
  U8C12_04630 [WRP03868.1]
  U8C12_04770 [WRP03889.1]
  U8C12_14800 [WRP03006.1]
  U8C12_06385 [WRP04187.1]
  U8C12_08375 [WRP01827.1]
  U8C12_08365 [WRP01825.1]
  U8C12_10425 [WRP02212.1]
  U8C12_04765 [WRP03888.1]
  U8C12_04625 [WRP03867.1]
  U8C12_08380 [WRP01828.1]
GT5
  U8C12_10580 (GlgA) [WRP02243.1]
GT8
  U8C12_05465 [WRP04017.1]
  U8C12_05470 [WRP04018.1]
GT14
  U8C12_10700 [WRP02264.1]
GT28
  U8C12_07045 (MurG) [WRP04315.1]
GT32
  U8C12_10480 [WRP02223.1]
GT35
  U8C12_10575 [WRP02242.1]
GT51
  U8C12_08070 [WRP01768.1]
  U8C12_09285 [WRP02003.1]
  U8C12_04385 [WRP03847.1]
GT101
  U8C12_10690 [WRP02262.1]
GT111
  U8C12_10685 [WRP02261.1]
GT119
  U8C12_06585 [WRP04225.1]
  U8C12_07250 [WRP04356.1]
GT122
  U8C12_10405 [WRP02208.1]
GT125
  U8C12_10680 [WRP02260.1]
PL8
  U8C12_13900 [WRP02842.1]
PL12
  U8C12_13775 [WRP02819.1]
CE4
  U8C12_10395 [WRP02206.1]
CE9
  U8C12_01495 (NagA) [WRP03327.1]
  U8C12_09690 (NagA) [WRP02081.1]
CBM34+GH13
  U8C12_05200 [WRP03968.1]
CBM48+GH13
  U8C12_10595 (GlgB) [WRP02246.1]
CBM50
  U8C12_10150 [WRP02163.1]
  U8C12_07535 [WRP04412.1]